Gut microbiome atlas model msp_0316: Biotin metabolism
Organism: unclassified Parabacteroides (metagenomic species pangenome msp_0316)
5 reactions.
The model file names no subsystems; reactions are grouped by the subsystem or pathway that their identifiers have in BiGG, VMH, KEGG or MetaCyc, so a group may be only a fragment of its pathway.

reaction | equation | compartment | EC | gene rule | PMID
Biotin:CoA ligase (AMP-forming) | PPi + Biotinyl-5-AMP → ATP + H+ + BIOT | cytosol | 6.2.1.11, 6.3.4.9, 6.3.4.10, 6.3.4.11, 6.3.4.15 | - | -
7,8-Diaminononanoate:carbon-dioxide cyclo-ligase | ATP + CO2 + 7-8-Diaminononanoate → ADP + Phosphate + 3 H+ + Dethiobiotin | cytosol | 6.3.3.3 | - | -
6-Carboxyhexanoyl-CoA:L-alanine C-carboxyhexanoyltransferase | L-Alanine + H+ + Pimeloyl-CoA → CoA + CO2 + 8-Amino-7-oxononanoate | cytosol | 2.3.1.47 | - | -
S-Adenosyl-L-methionine:8-amino-7-oxononanoate aminotransferase | 7-8-Diaminononanoate + S-Adenosyl-4-methylthio-2-oxobutanoate → S-Adenosyl-L-methionine + 8-Amino-7-oxononanoate | cytosol | 2.6.1.62 | - | -
Biotinyl-5'-AMP:apo-[carboxylase] ligase (AMP-forming) | Biotinyl-5-AMP + Apo-[carboxylase] → AMP + Holo-[carboxylase] | cytosol | 6.3.4.9, 6.3.4.10, 6.3.4.11, 6.3.4.15 | - | -